MapMan bin: Chromatin organisation > nucleosome remodeling > SWI/SNF chromatin remodeling complexes
Species: Trochodendron aralioides
Database: MapMan bin assignment (PLAZA 5.0)
Identifier: 12.4.1
Parent bin: Chromatin organisation > nucleosome remodeling
Child terms with annotated genes: Chromatin organisation > nucleosome remodeling > SWI/SNF chromatin remodeling complexes > core modules (15); Chromatin organisation > nucleosome remodeling > SWI/SNF chromatin remodeling complexes > BAF-type modules (17); Chromatin organisation > nucleosome remodeling > SWI/SNF chromatin remodeling complexes > plant-specific components (17)

Chromatin organisation > nucleosome remodeling > SWI/SNF chromatin remodeling complexes > core modules (15):
- TAR376G1110
- TAR365G1184
- TAR622G1388
- TAR365G0333
- TAR362G0998
- TAR376G1201
- TAR628G1043
- TAR636G2934
- TAR626G1715
- TAR622G1331
- TAR374G1169
- TAR375G0536
- TAR628G1385
- TAR362G1307
- TAR374G0597

Chromatin organisation > nucleosome remodeling > SWI/SNF chromatin remodeling complexes > BAF-type modules (17):
- TAR365G1012
- TAR374G0533
- TAR376G0529
- TAR381G0835
- TAR406G0006
- TAR624G0730
- TAR626G0690
- TAR626G1298
- TAR627G0281
- TAR628G1074
- TAR629G1840
- TAR629G2315
- TAR633G0935
- TAR633G1765
- TAR633G2534
- TAR636G0353
- TAR636G3277

Chromatin organisation > nucleosome remodeling > SWI/SNF chromatin remodeling complexes > plant-specific components (17):
TAR365G0060, TAR365G1190, TAR371G0849, TAR374G0479, TAR374G0926, TAR375G1127, TAR383G0983, TAR622G0732, TAR625G0142, TAR626G1454, TAR629G0215, TAR629G1115, TAR629G2174, TAR629G2689, TAR636G0232, TAR636G0333, TAR636G0976
